LPS lipid A biosynthesis in Stenotrophomonas daejeonensis

Class: Bacterial outer membrane biogenesis. Proteins placed by automatic annotation (unreviewed entries).

Member: glucosamine-1-phosphate N-acetyltransferase (EC 2.3.1.157); UDP-N-acetylglucosamine diphosphorylase (EC 2.7.7.23). Genes: glmU (ABB34_04130, A0A0R0EBY4)
  alpha-D-glucosamine 1-phosphate + acetyl-CoA = N-acetyl-alpha-D-glucosamine 1-phosphate + CoA + H(+) [RHEA:13725]
  N-acetyl-alpha-D-glucosamine 1-phosphate + UTP + H(+) = UDP-N-acetyl-alpha-D-glucosamine + diphosphate [RHEA:13509]
Member: UDP-3-O-(3-hydroxymyristoyl)glucosamine N-acyltransferase (EC 2.3.1.191). Genes: lpxD (ABB34_04385, A0A0R0E0X9)
  a UDP-3-O-[(3R)-3-hydroxyacyl]-alpha-D-glucosamine + a (3R)-hydroxyacyl-[ACP] = a UDP-2-N,3-O-bis[(3R)-3-hydroxyacyl]-alpha-D-glucosamine + holo-[ACP] + H(+) [RHEA:53836]
